Organism: Penicillium rubens Wisconsin 54-1255. Proteins placed by automatic annotation (unreviewed entries).

Sub-pathway: S-adenosyl-L-methionine from L-methionine
Step 1 of 1: methionine adenosyltransferase (EC 2.5.1.6). Genes: Pc16g04380 (B6H8Q7)
  L-methionine + ATP + H2O = S-adenosyl-L-methionine + phosphate + diphosphate [RHEA:21080]

Not placed at a step:
Other members. Genes: Pc21g14980 (B6HJ13)

Pathway: S-adenosyl-L-methionine biosynthesis (amino-acid biosynthesis) in Penicillium rubens Wisconsin 54-1255.
